FAD biosynthesis in Aporhodopirellula rubra

Class: Cofactor biosynthesis. Proteins placed by automatic annotation (unreviewed entries).

Sub-pathway: FAD from FMN
Step 1 of 1: FAD synthase (EC 2.7.7.2); riboflavin kinase (EC 2.7.1.26). Genes: FHS27_002319 (A0A7W5DXZ9)
  FMN + ATP + H(+) = FAD + diphosphate [RHEA:17237]
  riboflavin + ATP = FMN + ADP + H(+) [RHEA:14357]
